FAD biosynthesis in Ureibacillus antri

Class: Cofactor biosynthesis. Proteins placed by automatic annotation (unreviewed entries).

Sub-pathway: FAD from FMN
Step 1 of 1: FAD synthase (EC 2.7.7.2). Genes: EK386_04790 (A0A3S0P790)
  FMN + ATP + H(+) = FAD + diphosphate [RHEA:17237]
Step 1 of 1: FAD synthase (EC 2.7.7.2); riboflavin kinase (EC 2.7.1.26). Genes: ribF (EK386_02795, A0A3S0WI03)
  FMN + ATP + H(+) = FAD + diphosphate [RHEA:17237]
  riboflavin + ATP = FMN + ADP + H(+) [RHEA:14357]
